EMBL GEMs Pelagibacterium halotolerans B2: Glycine and Serine Metabolism
Organism: Pelagibacterium halotolerans B2
11 reactions and 13 genes.
The model file names no subsystems; reactions are grouped by the subsystem or pathway that their identifiers have in BiGG, VMH, KEGG or MetaCyc, so a group may be only a fragment of its pathway.

1. D-serine dehydrogenase (DSERDHr)
   NADP+ + D-Serine <-> 2-Aminomalonate semialdehyde + H+ + NADPH  (cytosol)
   Genes: WP_014129567.1

2. L-serine dehydrogenase (LSERDHr), EC 1.1.1.276
   NADP+ + L-Serine <-> 2-Aminomalonate semialdehyde + H+ + NADPH  (cytosol)
   Genes: WP_014129567.1 or WP_014130688.1

3. Glycerate kinase (GLYCK2), EC 2.7.1.31
   ATP + (R)-Glycerate -> D-Glycerate 2-phosphate + ADP + H+  (cytosol)
   Genes: WP_014131477.1

4. Phosphoglycerate dehydrogenase (PGCD), EC 1.1.1.95
   3-Phospho-D-glycerate + NAD+ -> 3-Phosphohydroxypyruvate + H+ + NADH  (cytosol)
   Genes: WP_014130532.1 or WP_041529375.1

5. Phosphoserine transaminase (PSERT), EC 2.6.1.52
   3-Phosphohydroxypyruvate + L-Glutamate -> 2-Oxoglutarate + O-Phospho-L-serine  (cytosol)
   Genes: WP_014131591.1

6. Phosphoserine phosphatase (L-serine) (PSP_L), EC 3.1.3.3
   H2O + O-Phospho-L-serine -> Phosphate + L-Serine  (cytosol)
   Genes: WP_014131105.1

7. Glycine hydroxymethyltransferase, reversible (GHMT2r), EC 2.1.2.1
   L-Serine + 5,6,7,8-Tetrahydrofolate <-> Glycine + H2O + 5,10-Methylenetetrahydrofolate  (cytosol)
   Genes: WP_041529132.1

8. Glycine C-acetyltransferase (GLYAT), EC 2.3.1.37
   Acetyl-CoA + Glycine <-> L-2-Amino-3-oxobutanoate + CoA  (cytosol)
   Genes: WP_014129755.1

9. L-serine deaminase (SERD_L), EC 4.3.1.19
   L-Serine -> Ammonium + Pyruvate  (cytosol)
   Genes: WP_014129425.1 or WP_014129871.1 or WP_014131577.1

10. D-serine deaminase (SERD_D), EC 4.3.1.18
   D-Serine -> Ammonium + Pyruvate  (cytosol)
   Genes: WP_014131577.1

11. L-threonine dehydrogenase (THRD), EC 1.1.1.103
   NAD+ + L-Threonine -> L-2-Amino-3-oxobutanoate + H+ + NADH  (cytosol)
   Genes: WP_014129756.1

Genes: WP_014129567.1, WP_041529132.1, WP_014129755.1, WP_014131477.1, WP_014130688.1, WP_014130532.1, WP_041529375.1, WP_014131591.1, WP_014131105.1, WP_014131577.1, WP_014129425.1, WP_014129871.1, WP_014129756.1